Organism: Xylanimonas cellulosilytica DSM 15894. Proteins placed by automatic annotation (unreviewed entries).

Sub-pathway: 5-aminolevulinate from L-glutamyl-tRNA(Glu)
Step 1 of 2: glutamyl-tRNA reductase (EC 1.2.1.70). Genes: hemA (Xcel_3248, D1C0P5)
  (S)-4-amino-5-oxopentanoate + tRNA(Glu) + NADP(+) = L-glutamyl-tRNA(Glu) + NADPH + H(+) [RHEA:12344]
Step 2 of 2: glutamate-1-semialdehyde 2,1-aminomutase (EC 5.4.3.8). Genes: hemL (Xcel_3255, D1C0Q2)
  (S)-4-amino-5-oxopentanoate = 5-aminolevulinate [RHEA:14265]

Sub-pathway: coproporphyrinogen-III from 5-aminolevulinate
Step 1 of 4: porphobilinogen synthase (EC 4.2.1.24). Genes: Xcel_3254 (D1C0Q1)
  2 5-aminolevulinate = porphobilinogen + 2 H2O + H(+) [RHEA:24064]
Step 2 of 4: hydroxymethylbilane synthase (EC 2.5.1.61). Genes: hemC (Xcel_3252, D1C0P9)
  4 porphobilinogen + H2O = hydroxymethylbilane + 4 NH4(+) [RHEA:13185]
Step 3 of 4: uroporphyrinogen-III synthase (EC 4.2.1.75). Genes: Xcel_3253 (D1C0Q0)
  hydroxymethylbilane = uroporphyrinogen III + H2O [RHEA:18965]
Step 4 of 4: uroporphyrinogen decarboxylase (EC 4.1.1.37). Genes: hemE (Xcel_3249, D1C0P6)
  uroporphyrinogen III + 4 H(+) = coproporphyrinogen III + 4 CO2 [RHEA:19865]

Pathway: protoporphyrin-IX biosynthesis (porphyrin-containing compound metabolism) in Xylanimonas cellulosilytica DSM 15894.
